FoF1-type ATP synthase in Croceibacterium atlanticum 26DY36

Genome GCF_001008165.2 (Alphaproteobacteria); 8 of 12 orthologous groups present.

- AtpA, FoF1-type ATP synthase, alpha subunit (COG0056; EC 7.1.2.2): WYH_RS04685 (WP_046902915.1, 509 aa)
  ATP + H2O + 4 H(+)(in) = ADP + phosphate + 5 H(+)(out)
- AtpD, FoF1-type ATP synthase, beta subunit (COG0055; EC 7.1.2.2): WYH_RS04695 (WP_046902917.1, 485 aa)
  ATP + H2O + 4 H(+)(in) = ADP + phosphate + 5 H(+)(out)
- AtpG, FoF1-type ATP synthase, gamma subunit (COG0224; EC 7.1.2.2): WYH_RS04690 (WP_046902916.1, 291 aa)
  ATP + H2O + 4 H(+)(in) = ADP + phosphate + 5 H(+)(out)
- AtpH, FoF1-type ATP synthase, delta subunit (COG0712; EC 7.1.2.2): WYH_RS04680 (WP_046902914.1, 184 aa)
  ATP + H2O + 4 H(+)(in) = ADP + phosphate + 5 H(+)(out)
- AtpC, FoF1-type ATP synthase, epsilon subunit (COG0355; EC 7.1.2.2): WYH_RS04700 (WP_046902918.1, 85 aa)
  ATP + H2O + 4 H(+)(in) = ADP + phosphate + 5 H(+)(out)
- AtpB, FoF1-type ATP synthase, membrane subunit a (COG0356; EC 7.1.2.2): WYH_RS00985 (WP_046902341.1, 264 aa)
  ATP + H2O + 4 H(+)(in) = ADP + phosphate + 5 H(+)(out)
- AtpF, FoF1-type ATP synthase, membrane subunit b or b' (COG0711; EC 7.1.2.2): WYH_RS00995 (WP_046902343.1, 164 aa), WYH_RS01000 (WP_046902344.1, 191 aa)
  ATP + H2O + 4 H(+)(in) = ADP + phosphate + 5 H(+)(out)
- AtpZ, FoF1-type ATP synthase AtpZ/Atp1/AtpQ subunit, putative Ca2+/Mg2+ transporter (COG5336; EC 7.1.2.2): WYH_RS00980 (WP_046902340.1, 105 aa)
  ATP + H2O + 4 H(+)(in) = ADP + phosphate + 5 H(+)(out)
Not found in this genome: AtpE (COG0636), AtpI (COG3312), Atp1 (COG5756), AtpR (COG5757)
